Proteasome - Mycobacterium ulcerans
KEGG pathway mul03050
Organism: Mycobacterium ulcerans (Prokaryotes > Bacteria > Actinomycetota > Mycobacterium)
Derived from the reference map by orthology, which does not show that the pathway is active here.
Class: Genetic Information Processing > Folding, sorting and degradation

Genes:
  MUL_2337: ATPase [K13527]
  prcA (MUL_2330): proteasome (alpha subunit) PrcA [K03432; EC 3.4.25.1]
  prcB (MUL_2331): proteasome (beta subunit) PrcB [K03433; EC 3.4.25.1]
